# Porphyrin metabolism - Actinomyces weissii
KEGG pathway awe00860
Organism: Actinomyces weissii (Prokaryotes > Bacteria > Actinomycetota > Actinomyces)
Genes are placed on KEGG's reference pathway by orthology. The organism may not use every step.
Class: Metabolism > Metabolism of cofactors and vitamins

[Heme biosynthesis, plants and bacteria, glutamate => heme (module M00121, partly present)]
1. L-Glutamate => L-Glutamyl-tRNA(Glu). tRNA(Glu) + L-Glutamate + ATP <=> L-Glutamyl-tRNA(Glu) + Diphosphate + AMP (R05578, EC 6.1.1.17). Catalysed by glutamyl-tRNA synthetase: JG540_03865.
2. L-Glutamyl-tRNA(Glu) => (S)-4-Amino-5-oxopentanoate. L-Glutamyl-tRNA(Glu) + NADPH + H+ <=> (S)-4-Amino-5-oxopentanoate + tRNA(Glu) + NADP+ (R04109, EC 1.2.1.70). Catalysed by glutamyl-tRNA reductase: JG540_09420.
3. (S)-4-Amino-5-oxopentanoate => 5-Aminolevulinate. 5-Aminolevulinate <=> (S)-4-Amino-5-oxopentanoate (R02272, EC 5.4.3.8). Catalysed by glutamate-1-semialdehyde 2,1-aminomutase: JG540_09450.
4. 5-Aminolevulinate => Porphobilinogen. 2 5-Aminolevulinate <=> Porphobilinogen + 2 H2O (R00036, EC 4.2.1.24). Catalysed by porphobilinogen synthase: hemB (JG540_09445).
5. Porphobilinogen => Hydroxymethylbilane. Reaction R00084. No gene is listed for this step.
6. Hydroxymethylbilane => Uroporphyrinogen III. Hydroxymethylbilane <=> Uroporphyrinogen III + H2O (R03165, EC 4.2.1.75). Catalysed by uroporphyrinogen-III synthase: JG540_09440.
7. Uroporphyrinogen III => Coproporphyrinogen III. Uroporphyrinogen III <=> Coproporphyrinogen III + 4 CO2 (R03197, EC 4.1.1.37). Catalysed by uroporphyrinogen decarboxylase: JG540_09425.
8. Coproporphyrinogen III => Protoporphyrinogen IX. Reaction R03220 or R06895. No gene is listed for this step.
9. Protoporphyrinogen IX => Protoporphyrin. Protoporphyrinogen IX + 3 Oxygen <=> Protoporphyrin + 3 Hydrogen peroxide (R03222, EC 1.3.3.4). Catalysed by protoporphyrinogen/coproporphyrinogen III oxidase: JG540_09430. Alternatively: Protoporphyrinogen IX + 3 Quinone <=> Protoporphyrin + 3 Hydroquinone (R09489, EC 1.3.5.3). Catalysed by menaquinone-dependent protoporphyrinogen oxidase: JG540_04295.
10. Protoporphyrin => Heme. Protoporphyrin + Fe2+ <=> Heme + 2 H+ (R00310, EC 4.98.1.1). Catalysed by protoporphyrin/coproporphyrin ferrochelatase: hemH (JG540_06190).

[Heme biosynthesis, bacteria, glutamyl-tRNA => coproporphyrin III => heme (module M00926, partly present)]
1. L-Glutamyl-tRNA(Glu) => (S)-4-Amino-5-oxopentanoate. Reaction R04109 (JG540_09420), as in step 2 of module M00121.
2. (S)-4-Amino-5-oxopentanoate => 5-Aminolevulinate. Reaction R02272 (JG540_09450), as in step 3 of module M00121.
3. 5-Aminolevulinate => Porphobilinogen. Reaction R00036 (hemB), as in step 4 of module M00121.
4. Porphobilinogen => Hydroxymethylbilane. Reaction R00084. No gene is listed for this step.
5. Hydroxymethylbilane => Uroporphyrinogen III. Reaction R03165 (JG540_09440), as in step 6 of module M00121.
6. Uroporphyrinogen III => Coproporphyrinogen III. Reaction R03197 (JG540_09425), as in step 7 of module M00121.
7. Coproporphyrinogen III => Coproporphyrin III. Coproporphyrinogen III + 3 Oxygen <=> Coproporphyrin III + 3 Hydrogen peroxide (R04178, EC 1.3.3.15). Catalysed by protoporphyrinogen/coproporphyrinogen III oxidase: JG540_09430.
8. Coproporphyrin III => Fe-coproporphyrin III. Fe-coproporphyrin III + 2 H+ <=> Coproporphyrin III + Fe2+ (R11329, EC 4.99.1.9). Catalysed by protoporphyrin/coproporphyrin ferrochelatase: hemH.
9. Fe-coproporphyrin III => Heme. Reaction R11522. No gene is listed for this step.

[Further reactions]
  Uroporphyrinogen I => Coproporphyrinogen I. Uroporphyrinogen I <=> Coproporphyrinogen I + 4 CO2 (R04972, EC 4.1.1.37). Catalysed by uroporphyrinogen decarboxylase: JG540_09425.
